Pectin degradation in Alishewanella aestuarii B11

Class: Glycan metabolism. Proteins placed by automatic annotation (unreviewed entries).

Sub-pathway: 2-dehydro-3-deoxy-D-gluconate from pectin
Step 4 of 5: 5-dehydro-4-deoxy-D-glucuronate isomerase (EC 5.3.1.17). Genes: kduI (AEST_20120, J1YAT2)
  5-dehydro-4-deoxy-D-glucuronate = 3-deoxy-D-glycero-2,5-hexodiulosonate [RHEA:23896]
